Pathway: Xylene degradation - Agrobacterium fabrum
KEGG pathway atu00622
Organism: Agrobacterium fabrum (Prokaryotes > Bacteria > Alphaproteobacteria > Agrobacterium)
Genes are placed on KEGG's reference pathway by orthology. The organism may not use every step.
Class: Metabolism > Xenobiotics biodegradation and metabolism

Reactions:
* 4-Methylbenzyl alcohol => p-Tolualdehyde. 4-Methylbenzyl alcohol + NAD+ <=> p-Tolualdehyde + NADH + H+ (R05282, EC 1.1.1.90). Catalysed by aryl-alcohol dehydrogenase: Atu5202.
* 2-Methylbenzyl alcohol => 2-Methylbenzaldehyde. 2-Methylbenzyl alcohol + NAD+ <=> 2-Methylbenzaldehyde + NADH + H+ (R05348, EC 1.1.1.90). Catalysed by aryl-alcohol dehydrogenase: Atu5202.
* 3-Methylbenzyl alcohol => 3-Methylbenzaldehyde. 3-Methylbenzyl alcohol + NAD+ <=> 3-Methylbenzaldehyde + NADH + H+ (R05347, EC 1.1.1.90). Catalysed by aryl-alcohol dehydrogenase: Atu5202.
* 4-Methylcatechol => 2-Hydroxy-5-methyl-cis,cis-muconic semialdehyde. 4-Methylcatechol + Oxygen <=> 2-Hydroxy-5-methyl-cis,cis-muconic semialdehyde (R05295, EC 1.13.11.2). Catalysed by catechol 2,3-dioxygenase: Atu0802, Atu0903.
* 2-Hydroxy-5-methyl-cis,cis-muconate <=> 2-Oxo-5-methyl-cis-muconate (R05389, EC 5.3.2.6). Catalysed by 4-oxalocrotonate tautomerase: Atu4003.
* 2,3-Dihydroxytoluene => 2-Hydroxy-6-keto-2,4-heptadienoate. 2,3-Dihydroxytoluene + Oxygen <=> 2-Hydroxy-6-keto-2,4-heptadienoate (R04089, EC 1.13.11.2). Catalysed by catechol 2,3-dioxygenase: Atu0802, Atu0903.
